Peptidoglycan biosynthesis in Thermomonospora echinospora

Class: Cell wall biogenesis. Proteins placed by automatic annotation (unreviewed entries).

Member: D-alanine--D-alanine ligase (EC 6.3.2.4). Genes: ddl (SAMN04489712_115143, A0A1H6DCR7), ddl (SAMN04489712_12096, A0A1H6DRA6)
  2 D-alanine + ATP = D-alanyl-D-alanine + ADP + phosphate + H(+) [RHEA:11224]
Member: UDP-N-acetylmuramate dehydrogenase (EC 1.3.1.98). Genes: murB (SAMN04489712_104372, A0A1H5Z5X9)
  UDP-N-acetyl-alpha-D-muramate + NADP(+) = UDP-N-acetyl-3-O-(1-carboxyvinyl)-alpha-D-glucosamine + NADPH + H(+) [RHEA:12248]
Member: glutamate racemase (EC 5.1.1.3). Genes: murI (SAMN04489712_102436, A0A1H5VRY5)
  L-glutamate = D-glutamate [RHEA:12813]
Member: UDP-N-acetylmuramoyl-L-alanine--D-glutamate ligase (EC 6.3.2.9). Genes: murD (SAMN04489712_101262, A0A1H5SN12)
  UDP-N-acetyl-alpha-D-muramoyl-L-alanine + D-glutamate + ATP = UDP-N-acetyl-alpha-D-muramoyl-L-alanyl-D-glutamate + ADP + phosphate + H(+) [RHEA:16429]
Member: UDP-N-acetylglucosamine 1-carboxyvinyltransferase (EC 2.5.1.7). Genes: murA (SAMN04489712_12462, A0A1H6DX53)
  phosphoenolpyruvate + UDP-N-acetyl-alpha-D-glucosamine = UDP-N-acetyl-3-O-(1-carboxyvinyl)-alpha-D-glucosamine + phosphate [RHEA:18681]
Member: UDP-N-acetylmuramate--L-alanine ligase (EC 6.3.2.8). Genes: murC (SAMN04489712_101265, A0A1H5SNM6)
  UDP-N-acetyl-alpha-D-muramate + L-alanine + ATP = UDP-N-acetyl-alpha-D-muramoyl-L-alanine + ADP + phosphate + H(+) [RHEA:23372]
Member: UDP-N-acetylmuramoyl-L-alanyl-D-glutamate--2,6-diaminopimelate ligase (EC 6.3.2.13). Genes: murE (SAMN04489712_101259, A0A1H5SLE7)
  UDP-N-acetyl-alpha-D-muramoyl-L-alanyl-D-glutamate + meso-2,6-diaminopimelate + ATP = UDP-N-acetyl-alpha-D-muramoyl-L-alanyl-gamma-D-glutamyl-meso-2,6-diaminopimelate + ADP + phosphate + H(+) [RHEA:23676]
Member: peptidoglycan glycosyltransferase (EC 2.4.99.28). Genes: rodA (SAMN04489712_107317, A0A1H6BR86)
  [GlcNAc-(1->4)-Mur2Ac(oyl-L-Ala-gamma-D-Glu-L-Lys-D-Ala-D-Ala)](n)-di-trans,octa-cis-undecaprenyl diphosphate + beta-D-GlcNAc-(1->4)-Mur2Ac(oyl-L-Ala-gamma-D-Glu-L-Lys-D-Ala-D-Ala)-di-trans,octa-cis-undecaprenyl diphosphate = [GlcNAc-(1->4)-Mur2Ac(oyl-L-Ala-gamma-D-Glu-L-Lys-D-Ala-D-Ala)](n+1)-di-trans,octa-cis-undecaprenyl diphosphate + di-trans,octa-cis-undecaprenyl diphosphate + H(+) [RHEA:23708]
Member: UDP-N-acetylmuramoyl-tripeptide--D-alanyl-D-alanine ligase (EC 6.3.2.10). Genes: murF (SAMN04489712_101260, A0A1H5SKZ8)
  D-alanyl-D-alanine + UDP-N-acetyl-alpha-D-muramoyl-L-alanyl-gamma-D-glutamyl-meso-2,6-diaminopimelate + ATP = UDP-N-acetyl-alpha-D-muramoyl-L-alanyl-gamma-D-glutamyl-meso-2,6-diaminopimeloyl-D-alanyl-D-alanine + ADP + phosphate + H(+) [RHEA:28374]
Member: phospho-N-acetylmuramoyl-pentapeptide-transferase (EC 2.7.8.13). Genes: mraY (SAMN04489712_101261, A0A1H5SL30)
  UDP-N-acetyl-alpha-D-muramoyl-L-alanyl-gamma-D-glutamyl-meso-2,6-diaminopimeloyl-D-alanyl-D-alanine + di-trans,octa-cis-undecaprenyl phosphate = di-trans,octa-cis-undecaprenyl diphospho-N-acetyl-alpha-D-muramoyl-L-alanyl-D-glutamyl-meso-2,6-diaminopimeloyl-D-alanyl-D-alanine + UMP [RHEA:28386]
Member: undecaprenyldiphospho-muramoylpentapeptide beta-N-acetylglucosaminyltransferase (EC 2.4.1.227). Genes: murG (SAMN04489712_101264, A0A1H5SLU9)
  di-trans,octa-cis-undecaprenyl diphospho-N-acetyl-alpha-D-muramoyl-L-alanyl-D-glutamyl-meso-2,6-diaminopimeloyl-D-alanyl-D-alanine + UDP-N-acetyl-alpha-D-glucosamine = di-trans,octa-cis-undecaprenyl diphospho-[N-acetyl-alpha-D-glucosaminyl-(1->4)]-N-acetyl-alpha-D-muramoyl-L-alanyl-D-glutamyl-meso-2,6-diaminopimeloyl-D-alanyl-D-alanine + UDP + H(+) [RHEA:31227]
Member: lipid II isoglutaminyl synthase (glutamine-hydrolyzing) (EC 6.3.5.13); glutaminase (EC 3.5.1.2). Genes: gatD (SAMN04489712_118123, A0A1H6DL39)
  beta-D-GlcNAc-(1->4)-Mur2Ac(oyl-L-Ala-gamma-D-Glu-L-Lys-D-Ala-D-Ala)-di-trans,octa-cis-undecaprenyl diphosphate + L-glutamine + ATP + H2O = beta-D-GlcNAc-(1->4)-Mur2Ac(oyl-L-Ala-D-isoglutaminyl-L-Lys-D-Ala-D-Ala)-di-trans,octa-cis-undecaprenyl diphosphate + L-glutamate + ADP + phosphate + H(+) [RHEA:57928]
  L-glutamine + H2O = L-glutamate + NH4(+) [RHEA:15889]
Member: lipid II isoglutaminyl synthase (glutamine-hydrolyzing) (EC 6.3.5.13). Genes: murT (SAMN04489712_118124, A0A1H6DMQ4)
  beta-D-GlcNAc-(1->4)-Mur2Ac(oyl-L-Ala-gamma-D-Glu-L-Lys-D-Ala-D-Ala)-di-trans,octa-cis-undecaprenyl diphosphate + L-glutamine + ATP + H2O = beta-D-GlcNAc-(1->4)-Mur2Ac(oyl-L-Ala-D-isoglutaminyl-L-Lys-D-Ala-D-Ala)-di-trans,octa-cis-undecaprenyl diphosphate + L-glutamate + ADP + phosphate + H(+) [RHEA:57928]
  beta-D-GlcNAc-(1->4)-Mur2Ac(oyl-L-Ala-gamma-D-Glu-L-Lys-D-Ala-D-Ala)-di-trans,octa-cis-undecaprenyl diphosphate + ATP = beta-D-GlcNAc-(1->4)-Mur2Ac(oyl-L-Ala-gamma-D-O-P-Glu-L-Lys-D-Ala-D-Ala)-di-trans,octa-cis-undecaprenyl diphosphate + ADP [RHEA:59488]
  beta-D-GlcNAc-(1->4)-Mur2Ac(oyl-L-Ala-gamma-D-O-P-Glu-L-Lys-D-Ala-D-Ala)-di-trans,octa-cis-undecaprenyl diphosphate + NH4(+) = beta-D-GlcNAc-(1->4)-Mur2Ac(oyl-L-Ala-D-isoglutaminyl-L-Lys-D-Ala-D-Ala)-di-trans,octa-cis-undecaprenyl diphosphate + phosphate + H(+) [RHEA:57932]
Other members. Genes: SAMN04489712_10177 (A0A1H5S4H9), SAMN04489712_101151 (A0A1H5SCJ0), SAMN04489712_1051 (A0A1H5ZV17), SAMN04489712_106346 (A0A1H6B8H6), SAMN04489712_10738 (A0A1H6BEB1), SAMN04489712_1121 (A0A1H6CXZ0), SAMN04489712_116113 (A0A1H6DEW0), SAMN04489712_116114 (A0A1H6DFB6), SAMN04489712_12881 (A0A1H6E0Z5)
